Gluconeogenesis in Desulfosarcina widdelii

Class: Carbohydrate biosynthesis. Proteins placed by automatic annotation (unreviewed entries).

Member: phosphoenolpyruvate carboxykinase (GTP) (EC 4.1.1.32). Genes: pckG (DSCW_53890, A0A5K7Z7I1)
  oxaloacetate + GTP = phosphoenolpyruvate + GDP + CO2 [RHEA:10388]
Member: fructose-bisphosphatase (EC 3.1.3.11). Genes: DSCW_57600 (A0A5K7ZF46)
  beta-D-fructose 1,6-bisphosphate + H2O = beta-D-fructose 6-phosphate + phosphate [RHEA:11064]
Member: pyruvate, water dikinase (EC 2.7.9.2). Genes: DSCW_28750 (A0A5K7Z3A1), DSCW_65170 (A0A5K7ZE58)
  pyruvate + ATP + H2O = phosphoenolpyruvate + AMP + phosphate + 2 H(+) [RHEA:11364]
Member: glucose-6-phosphate isomerase (EC 5.3.1.9). Genes: pgi (DSCW_10160, A0A5K7Z022)
  alpha-D-glucose 6-phosphate = beta-D-fructose 6-phosphate [RHEA:11816]
Member: triose-phosphate isomerase (EC 5.3.1.1). Genes: tpi (DSCW_12720, A0A5K7YZL1)
  D-glyceraldehyde 3-phosphate = dihydroxyacetone phosphate [RHEA:18585]
